One subsystem of Path2Models BMID000000141152, a genome-scale metabolic model of Shewanella sp. (strain ANA-3): 1 reaction and 2 genes.
The model assigns no subsystems; reactions are grouped by the KEGG pathway of their KEGG reaction, so a group may be only a fragment of its pathway. Arrows are two-way because the pipeline did not curate directions.

1. R05506, EC 2.3.1.-, 2.3.1.16
   CoA + 3-oxo-3-phenylpropionyl-CoA <=> acetyl-CoA(4-) + benzoyl-CoA  (intracellular)
   Genes: Shewana3_0023 or Shewana3_1460
   KEGG R05506

Subsystem: Ethylbenzene degradation